# Bacterial secretion system - Brachyspira pilosicoli WesB
KEGG pathway bpw03070
Organism: Brachyspira pilosicoli WesB (Prokaryotes > Bacteria > Spirochaetota > Brachyspira)
The steps and any description are KEGG's general ones. This genome's genes are matched to them by orthology.
Class: Environmental Information Processing > Membrane transport

Gram-negative bacteria secrete a wide range of proteins whose functions include biogenesis of organelles, such as pilli and flagella, nutrient acquisition, virulence, and efflux of drugs and other toxins. Six distinct secretion systems have been shown to mediate protein export through the inner and outer membranes of Gram-negative bacteria. These pathways are highly conserved throughout the Gram-negative bacterial species. In Gram-positive bacteria, secreted proteins are commonly translocated across the single membrane by the Sec pathway or the two-arginine (Tat) pathway.

Genes:
- tolC1 (WESB_0663): outer membrane efflux protein [K12340]
- tolC (WESB_0051): outer membrane protein TolC [K12340]
- secD (WESB_0366): preprotein translocase subunit SecD [K03072]
- secF (WESB_0365): preprotein translocase [K03074]
- secB (WESB_0387): putative preprotein translocase subunit SecE [K03073]
- secG (WESB_0791): putative preprotein translocase subunit SecG [K03075]
- secY (WESB_2335): preprotein translocase SecY [K03076]
- yajC (WESB_0367): preprotein translocase subunit YajC [K03210]
- WESB_1440: 60 kDa inner membrane insertion protein [K03217]
- secA (WESB_1116): preprotein translocase subunit SecA [K03070; EC 7.4.2.8]
- ftsY (WESB_1254): signal recognition particle receptor FtsY [K03110]
- ffh (WESB_0077): signal recognition particle GTPase [K03106; EC 3.6.5.4]
